Organism: Terriglobus saanensis SP1PR4. Proteins placed by automatic annotation (unreviewed entries).

Sub-pathway: (S)-malate from isocitrate
Step 2 of 2: malate synthase (EC 2.3.3.9). Genes: AciPR4_1663 (E8V3B3)
  glyoxylate + acetyl-CoA + H2O = (S)-malate + CoA + H(+) [RHEA:18181]

Pathway: glyoxylate cycle (carbohydrate metabolism) in Terriglobus saanensis SP1PR4.
